L-proline biosynthesis in Schizosaccharomyces japonicus yFS275

Class: Amino-acid biosynthesis. Proteins placed by automatic annotation (unreviewed entries).

Sub-pathway: L-glutamate 5-semialdehyde from L-glutamate
Step 2 of 2: glutamate-5-semialdehyde dehydrogenase (EC 1.2.1.41). Genes: pro1 (SJAG_00660, B6JW88)
  L-glutamate 5-semialdehyde + phosphate + NADP(+) = L-glutamyl 5-phosphate + NADPH + H(+) [RHEA:19541]

Sub-pathway: L-glutamate 5-semialdehyde from L-ornithine
Step 1 of 1: ornithine aminotransferase (EC 2.6.1.13). Genes: car2 (SJAG_00495, B6JVS7)
  a 2-oxocarboxylate + L-ornithine = L-glutamate 5-semialdehyde + an L-alpha-amino acid [RHEA:13877]
